Entner-Doudoroff pathway in Litoreibacter meonggei

Class: Carbohydrate metabolism. Proteins placed by automatic annotation (unreviewed entries).

Member: phosphogluconate dehydratase (EC 4.2.1.12). Genes: edd (BCF46_0060, A0A497X402)
  6-phospho-D-gluconate = 2-dehydro-3-deoxy-6-phospho-D-gluconate + H2O [RHEA:17277]
